# Base excision repair - Silurus meridionalis (southern catfish)
KEGG pathway smeo03410
Organism: Silurus meridionalis (southern catfish) (Eukaryotes > Animals > Fishes > Siluriformes)
Derived from the reference map by orthology, which does not show that the pathway is active here.
Class: Genetic Information Processing > Replication and repair

[Genes]
  pole (124380869): LOW QUALITY PROTEIN: DNA polymerase epsilon catalytic subunit A [K02324; EC 2.7.7.7]
  pole3 (124378924): DNA polymerase epsilon subunit 3 [K02326; EC 2.7.7.7]
  pold1 (124397338): DNA polymerase delta catalytic subunit [K02327; EC 2.7.7.7]
  pold2 (124399582): DNA polymerase delta subunit 2 [K02328]
  polb (124400382): DNA polymerase beta [K02330; EC 2.7.7.7, 4.2.99.-]
  polg (124392442): DNA polymerase subunit gamma-1 [K02332; EC 2.7.7.7]
  polg2 (124392863): DNA polymerase gamma 2 [K02333]
  pold3 (124398490): DNA polymerase delta subunit 3 [K03504]
  pold4 (124399328): DNA polymerase delta subunit 4 [K03505]
  pole4 (124391650): DNA polymerase epsilon subunit 4 [K03506; EC 2.7.7.7]
  poll (124378501): DNA polymerase lambda [K03512; EC 2.7.7.7, 4.2.99.-]
  mutyh (124399977): adenine DNA glycosylase [K03575; EC 3.2.2.31]
  ungb (124379053): uracil-DNA glycosylase isoform X1 [K03648; EC 3.2.2.27]
  unga (124381046): uracil DNA glycosylase a isoform X1 [K03648; EC 3.2.2.27]
  mpg (124375870): DNA-3-methyladenine glycosylase [K03652; EC 3.2.2.21]
  ogg1 (124399419): N-glycosylase\/DNA lyase [K03660; EC 3.2.2.-, 4.2.99.18]
  fen1 (124384019): flap endonuclease 1 [K04799; EC 3.1.-.-]
  zgc:110269 (124402840): probable flap endonuclease 1 homolog [K04799; EC 3.1.-.-]
  pcna (124393043): proliferating cell nuclear antigen [K04802]
  parga (124394722): poly(ADP-ribose) glycohydrolase isoform X1 [K07759; EC 3.2.1.143]
  124394711: bifunctional polynucleotide phosphatase/kinase [K08073; EC 3.1.3.32, 2.7.1.78]
  neil1 (124392392): endonuclease 8-like 1 isoform X1 [K10567; EC 3.2.2.-, 4.2.99.18]
  neil3 (124386428): endonuclease 8-like 3 isoform X1 [K10569; EC 3.2.2.-, 4.2.99.18]
  lig1 (124403373): DNA ligase 1 [K10747; EC 6.5.1.1, 6.5.1.6, 6.5.1.7]
  rfc1 (124381558): replication factor C subunit 1 [K10754]
  rfc4 (124391302): replication factor C subunit 4 [K10755]
  rfc2 (124397551): replication factor C subunit 2 [K10755]
  rfc5 (124380506): LOW QUALITY PROTEIN: replication factor C subunit 5 [K10756]
  rfc3 (124393887): replication factor C subunit 3 [K10756]
  si:ch211-141o9.10 (124388653): probable endonuclease 4 [K10771; EC 3.1.11.2]
  apex1 (124401907): DNA-(apurinic or apyrimidinic site) endonuclease [K10771; EC 3.1.11.2]
  nthl1 (124378372): endonuclease III-like protein 1 isoform X1 [K10773; EC 3.2.2.-, 4.2.99.18]
  lig3 (124379166): DNA ligase 3 [K10776; EC 6.5.1.1]
  parp4 (124382751): protein mono-ADP-ribosyltransferase PARP4 isoform X1 [K10798; EC 2.4.2.-]
  parp2 (124387605): poly [ADP-ribose] polymerase 2 isoform X1 [K10798, K28005; EC 2.4.2.-, 2.4.2.30]
  parp3 (124392966): protein mono-ADP-ribosyltransferase PARP3 [K10798; EC 2.4.2.-]
  smug1 (124402009): single-strand-selective monofunctional uracil-DNA glycosylase 1 isoform X1 [K10800; EC 3.2.2.-]
  mbd4 (124399441): methyl-CpG-binding domain protein 4 isoform X1 [K10801; EC 3.2.2.-]
  hmgb1a (124393452): high mobility group protein B1a [K10802]
  hmgb1b (124394274): high mobility group protein B1b [K10802]
  xrcc1 (124403735): DNA repair protein XRCC1 isoform X1 [K10803]
  tdp1 (124389604): tyrosyl-DNA phosphodiesterase 1 [K10862; EC 3.1.4.-]
  aptx (124381552): LOW QUALITY PROTEIN: aprataxin [K10863; EC 3.6.1.70, 3.6.1.71, 3.6.1.72]
  adprs (124389557): ADP-ribose glycohydrolase ARH3 [K11687; EC 3.2.1.143]
  tdg.1 (124386311): thymine DNA glycosylase, tandem duplicate 1 isoform X1 [K20813; EC 3.2.2.29]
  tdg.2 (124386322): G\/T mismatch-specific thymine DNA glycosylase isoform X1 [K20813; EC 3.2.2.29]
  parp1 (124377296): poly [ADP-ribose] polymerase 1 [K24070; EC 2.4.2.30]
